Pathway: Aminoacyl-tRNA biosynthesis - Rhodocyclaceae bacterium Thauera-like
KEGG pathway rbh00970
Organism: Rhodocyclaceae bacterium Thauera-like (Prokaryotes > Bacteria > Betaproteobacteria > unclassified Rhodocyclaceae)
Projected from a reference pathway through KEGG orthologs, so not all of it need apply to this organism.
Class: Genetic Information Processing > Translation

Reactions:
- L-Tyrosine => L-Tyrosyl-tRNA(Tyr). ATP + L-Tyrosine + tRNA(Tyr) <=> AMP + Diphosphate + L-Tyrosyl-tRNA(Tyr) (R02918, EC 6.1.1.1). Catalysed by tyrosyl-tRNA synthetase: B4966_04040.
- L-Alanine => L-Alanyl-tRNA. ATP + L-Alanine + tRNA(Ala) <=> AMP + Diphosphate + L-Alanyl-tRNA (R03038, EC 6.1.1.7). Catalysed by alanyl-tRNA synthetase: B4966_03410.
- L-Arginine => L-Arginyl-tRNA(Arg). ATP + L-Arginine + tRNA(Arg) <=> AMP + Diphosphate + L-Arginyl-tRNA(Arg) (R03646, EC 6.1.1.19). Catalysed by arginyl-tRNA synthetase: B4966_01350.
- L-Asparaginyl-tRNA(Asn) => L-Aspartyl-tRNA(Asn). L-Asparaginyl-tRNA(Asn) + L-Glutamate + Orthophosphate + ADP <=> L-Aspartyl-tRNA(Asn) + L-Glutamine + ATP + H2O (R04212, EC 6.3.5.6). Catalysed by aspartyl-tRNA(Asn)/glutamyl-tRNA(Gln) amidotransferase subunit A: B4966_00305; aspartyl-tRNA(Asn)/glutamyl-tRNA(Gln) amidotransferase subunit B: gatB (B4966_00310); aspartyl-tRNA(Asn)/glutamyl-tRNA(Gln) amidotransferase subunit C: B4966_00300.
- L-Cysteine => L-Cysteinyl-tRNA(Cys). ATP + L-Cysteine + tRNA(Cys) <=> AMP + Diphosphate + L-Cysteinyl-tRNA(Cys) (R03650, EC 6.1.1.16). Catalysed by cysteinyl-tRNA synthetase: B4966_04400.
- L-Glutamine => Glutaminyl-tRNA. ATP + L-Glutamine + tRNA(Gln) <=> AMP + Diphosphate + Glutaminyl-tRNA (R03652, EC 6.1.1.18). Catalysed by glutaminyl-tRNA synthetase: B4966_13260.
- Glutaminyl-tRNA => L-Glutamyl-tRNA(Gln). Glutaminyl-tRNA + L-Glutamate + Orthophosphate + ADP <=> L-Glutamyl-tRNA(Gln) + L-Glutamine + ATP + H2O (R03905, EC 6.3.5.7). Catalysed by aspartyl-tRNA(Asn)/glutamyl-tRNA(Gln) amidotransferase subunit A: B4966_00305; aspartyl-tRNA(Asn)/glutamyl-tRNA(Gln) amidotransferase subunit B: gatB; aspartyl-tRNA(Asn)/glutamyl-tRNA(Gln) amidotransferase subunit C: B4966_00300.
- Glycine => Glycyl-tRNA(Gly). ATP + Glycine + tRNA(Gly) <=> AMP + Diphosphate + Glycyl-tRNA(Gly) (R03654, EC 6.1.1.14). Catalysed by glycyl-tRNA synthetase alpha chain: B4966_11785; glycyl-tRNA synthetase beta chain: B4966_11780.
- L-Histidine => L-Histidyl-tRNA(His). ATP + L-Histidine + tRNA(His) <=> AMP + Diphosphate + L-Histidyl-tRNA(His) (R03655, EC 6.1.1.21). Catalysed by histidyl-tRNA synthetase: B4966_03035.
- L-Isoleucine => L-Isoleucyl-tRNA(Ile). ATP + L-Isoleucine + tRNA(Ile) <=> AMP + Diphosphate + L-Isoleucyl-tRNA(Ile) (R03656, EC 6.1.1.5). Catalysed by isoleucyl-tRNA synthetase: B4966_04115.
- L-Leucine => L-Leucyl-tRNA. ATP + L-Leucine + tRNA(Leu) <=> AMP + Diphosphate + L-Leucyl-tRNA (R03657, EC 6.1.1.4). Catalysed by leucyl-tRNA synthetase: B4966_11090.
- L-Lysine => L-Lysyl-tRNA. ATP + L-Lysine + tRNA(Lys) <=> AMP + Diphosphate + L-Lysyl-tRNA (R03658, EC 6.1.1.6). Catalysed by lysyl-tRNA synthetase, class II: B4966_05465.
- L-Methionine => L-Methionyl-tRNA. ATP + L-Methionine + tRNA(Met) <=> AMP + Diphosphate + L-Methionyl-tRNA (R03659, EC 6.1.1.10). Catalysed by methionyl-tRNA synthetase: B4966_10960.
- L-Methionyl-tRNA + 10-Formyltetrahydrofolate <=> Tetrahydrofolate + N-Formylmethionyl-tRNA (R03940, EC 2.1.2.9). Catalysed by methionyl-tRNA formyltransferase: B4966_00335.
- L-Phenylalanine => L-Phenylalanyl-tRNA(Phe). ATP + L-Phenylalanine + tRNA(Phe) <=> AMP + Diphosphate + L-Phenylalanyl-tRNA(Phe) (R03660, EC 6.1.1.20). Catalysed by phenylalanyl-tRNA synthetase alpha chain: B4966_09925; phenylalanyl-tRNA synthetase beta chain: B4966_09920.
- L-Proline => L-Prolyl-tRNA(Pro). ATP + L-Proline + tRNA(Pro) <=> AMP + Diphosphate + L-Prolyl-tRNA(Pro) (R03661, EC 6.1.1.15). Catalysed by prolyl-tRNA synthetase: B4966_03320.
- L-Serine => L-Seryl-tRNA(Ser). ATP + L-Serine + tRNA(Ser) <=> AMP + Diphosphate + L-Seryl-tRNA(Ser) (R03662, EC 6.1.1.11). Catalysed by seryl-tRNA synthetase: B4966_12245.
- L-Threonine => L-Threonyl-tRNA(Thr). ATP + L-Threonine + tRNA(Thr) <=> AMP + Diphosphate + L-Threonyl-tRNA(Thr) (R03663, EC 6.1.1.3). Catalysed by threonyl-tRNA synthetase: B4966_09945.
- L-Tryptophan => L-Tryptophanyl-tRNA(Trp). ATP + L-Tryptophan + tRNA(Trp) <=> AMP + Diphosphate + L-Tryptophanyl-tRNA(Trp) (R03664, EC 6.1.1.2). Catalysed by tryptophanyl-tRNA synthetase: B4966_07960.
- L-Valine => L-Valyl-tRNA(Val). ATP + L-Valine + tRNA(Val) <=> AMP + Diphosphate + L-Valyl-tRNA(Val) (R03665, EC 6.1.1.9). Catalysed by valyl-tRNA synthetase: B4966_08420.
- L-Aspartate => L-Aspartyl-tRNA(Asp). tRNA(Asp) + L-Aspartate + ATP <=> L-Aspartyl-tRNA(Asp) + Diphosphate + AMP (R05577, EC 6.1.1.12). Catalysed by aspartyl-tRNA synthetase: B4966_11210.
- L-Glutamate => L-Glutamyl-tRNA(Glu). tRNA(Glu) + L-Glutamate + ATP <=> L-Glutamyl-tRNA(Glu) + Diphosphate + AMP (R05578, EC 6.1.1.17). Catalysed by glutamyl-tRNA synthetase: B4966_05440.
- L-Serine => L-Seryl-tRNA(Sec). ATP + L-Serine + tRNA(Sec) <=> AMP + Diphosphate + L-Seryl-tRNA(Sec) (R08218, EC 6.1.1.11). Catalysed by seryl-tRNA synthetase: B4966_12245.

Other genes on the map:
- B4966_04055: tRNA-Ala [K14218]
- B4966_04210: tRNA-Ala [K14218]
- B4966_12100: tRNA-Ala [K14218]
- B4966_04225: tRNA-Ala [K14218]
- B4966_13075: tRNA-Ala [K14218]
- B4966_13155: tRNA-Ala [K14218]
- B4966_05010: tRNA-Arg [K14219]
- B4966_05705: tRNA-Arg [K14219]
- B4966_12225: tRNA-Arg [K14219]
- B4966_00195: tRNA-Arg [K14219]
- B4966_05800: tRNA-Asn [K14220]
- B4966_05805: tRNA-Asn [K14220]
- B4966_04220: tRNA-Asp [K14221]
- B4966_04235: tRNA-Asp [K14221]
- B4966_05990: tRNA-Cys [K14222]
- B4966_02790: tRNA-Gln [K14223]
- B4966_04215: tRNA-Glu [K14224]
- B4966_04230: tRNA-Glu [K14224]
- B4966_13810: tRNA-Gly [K14225]
- B4966_05985: tRNA-Gly [K14225]
- B4966_02155: tRNA-Gly [K14225]
- B4966_06000: tRNA-Gly [K14225]
- B4966_05710: tRNA-His [K14226]
- B4966_04050: tRNA-Ile [K14227]
- B4966_13080: tRNA-Ile [K14227]
- B4966_13160: tRNA-Ile [K14227]
- B4966_02970: tRNA-Leu [K14228]
- B4966_03090: tRNA-Leu [K14228]
- B4966_04730: tRNA-Leu [K14228]
- B4966_07820: tRNA-Leu [K14228]
- B4966_06015: tRNA-Leu [K14228]
- B4966_03095: tRNA-Leu [K14228]
- B4966_00405: tRNA-Lys [K14229]
- B4966_00410: tRNA-Lys [K14229]
- B4966_12720: tRNA-Met [K14230]
- B4966_09465: tRNA-Met [K14230]
- B4966_11815: tRNA-Met [K14230]
- B4966_12055: tRNA-Phe [K14231]
- B4966_05700: tRNA-Pro [K14232]
- B4966_05245: tRNA-Pro [K14232]
- B4966_09905: tRNA-Pro [K14232]
- B4966_04970: tRNA-Ser [K14233]
- B4966_12230: tRNA-Ser [K14233]
- B4966_09080: tRNA-Ser [K14233]
- B4966_09830: tRNA-Ser [K14233]
- B4966_09425: tRNA-Thr [K14234]
- B4966_02160: tRNA-Thr [K14234]
- B4966_10945: tRNA-Thr [K14234]
- B4966_02170: tRNA-Trp [K14235]
- B4966_02150: tRNA-Tyr [K14236]
- B4966_05420: tRNA-Val [K14237]
- B4966_09950: tRNA-Val [K14237]
- B4966_05425: tRNA-Val [K14237]
